Pentose and glucuronate interconversions - Flavobacterium faecale
KEGG pathway ffa00040
Organism: Flavobacterium faecale (Prokaryotes > Bacteria > Bacteroidota > Flavobacterium)
Derived from the reference map by orthology, which does not show that the pathway is active here.
Class: Metabolism > Carbohydrate metabolism

Galacturonate degradation, bacteria, galacturonate => pyruvate + glyceraldehyde-3P (module M00631, complete in this genome):
1. D-Galacturonate <=> D-Tagaturonate (R01983, EC 5.3.1.12). Catalysed by glucuronate isomerase: FFWV33_16030.
2. D-Tagaturonate => D-Altronate. D-Altronate + NAD+ <=> D-Tagaturonate + NADH + H+ (R02555, EC 1.1.1.58). Catalysed by tagaturonate reductase: FFWV33_14355.
3. D-Altronate => 2-Dehydro-3-deoxy-D-gluconate. D-Altronate <=> 2-Dehydro-3-deoxy-D-gluconate + H2O (R01540, EC 4.2.1.7). Catalysed by altronate hydrolase: FFWV33_14360.
4. 2-Dehydro-3-deoxy-D-gluconate <=> 2-Dehydro-3-deoxy-6-phospho-D-gluconate. ATP + 2-Dehydro-3-deoxy-D-gluconate <=> ADP + 2-Dehydro-3-deoxy-6-phospho-D-gluconate (R01541, EC 2.7.1.45). Catalysed by 2-dehydro-3-deoxygluconokinase: FFWV33_03515.
5. 2-Dehydro-3-deoxy-6-phospho-D-gluconate <=> Pyruvate + D-Glyceraldehyde 3-phosphate. 2-Dehydro-3-deoxy-6-phospho-D-gluconate <=> D-Glyceraldehyde 3-phosphate + Pyruvate (R05605, EC 4.1.2.14). Catalysed by 2-dehydro-3-deoxyphosphogluconate aldolase / (4S)-4-hydroxy-2-oxoglutarate aldolase: FFWV33_03510, FFWV33_17875.

Further reactions:
UDP-glucose <=> UDP-glucuronate. UDP-glucose + H2O + 2 NAD+ <=> UDP-glucuronate + 2 NADH + 2 H+ (R00286, EC 1.1.1.22). Catalysed by UDPglucose 6-dehydrogenase: FFWV33_12060, FFWV33_16640.
Xylitol <=> D-Xylulose. Xylitol + NAD+ <=> D-Xylulose + NADH + H+ (R01896, EC 1.1.1.14). Catalysed by L-iditol 2-dehydrogenase: FFWV33_14715.
D-Xylulose <=> D-Xylulose 5-phosphate. ATP + D-Xylulose <=> ADP + D-Xylulose 5-phosphate (R01639, EC 2.7.1.17). Catalysed by xylulokinase: FFWV33_17800.
D-Glucuronate <=> D-Fructuronate (R01482, EC 5.3.1.12). Catalysed by glucuronate isomerase: FFWV33_16030.
D-Mannonate <=> 2-Dehydro-3-deoxy-D-gluconate. D-Mannonate <=> 2-Dehydro-3-deoxy-D-gluconate + H2O (R05606, EC 4.2.1.8). Catalysed by mannonate dehydratase: FFWV33_16025.
2,5-Dioxopentanoate => 2-Oxoglutarate. 2,5-Dioxopentanoate + NADP+ + H2O <=> 2-Oxoglutarate + NADPH + H+ (R00264, EC 1.2.1.26). Catalysed by 2,5-dioxopentanoate dehydrogenase: FFWV33_05270.
D-Xylose <=> D-Xylulose (R01432, EC 5.3.1.5). Catalysed by xylose isomerase: FFWV33_17795.
5-Dehydro-4-deoxy-D-glucuronate <=> (4S)-4,6-Dihydroxy-2,5-dioxohexanoate (R04383, EC 5.3.1.17). Catalysed by 4-deoxy-L-threo-5-hexosulose-uronate ketol-isomerase: FFWV33_03270.
4-Deoxy-L-threo-hex-4-enopyranuronate <=> 5-Dehydro-4-deoxy-D-glucuronate (R13196, EC 4.2.99.25). Catalysed by unsaturated pyranuronate lyase: FFWV33_04130, FFWV33_09405.
2-Dehydro-3-deoxy-D-gluconate <=> (4S)-4,6-Dihydroxy-2,5-dioxohexanoate. 2-Dehydro-3-deoxy-D-gluconate + NAD+ <=> (4S)-4,6-Dihydroxy-2,5-dioxohexanoate + NADH + H+ (R01542, EC 1.1.1.127). Catalysed by 2-dehydro-3-deoxy-D-gluconate 5-dehydrogenase: FFWV33_14725.
D-Ribulose 5-phosphate <=> D-Xylulose 5-phosphate (R01529, EC 5.1.3.1). Catalysed by ribulose-phosphate 3-epimerase: FFWV33_00945.
D-Ribitol 5-phosphate <=> D-Ribulose 5-phosphate. D-Ribitol 5-phosphate + NADP+ <=> D-Ribulose 5-phosphate + NADPH + H+ (R01525, EC 1.1.1.405). Catalysed by ribitol-5-phosphate 2-dehydrogenase (NADP+) / D-ribitol-5-phosphate cytidylyltransferase: FFWV33_09175.
D-Ribitol 5-phosphate <=> CDP-ribitol. CTP + D-Ribitol 5-phosphate <=> Diphosphate + CDP-ribitol (R02921, EC 2.7.7.40). Catalysed by ribitol-5-phosphate 2-dehydrogenase (NADP+) / D-ribitol-5-phosphate cytidylyltransferase: FFWV33_09175.

Modules complete in this genome:
Galacturonate degradation, bacteria, galacturonate => pyruvate + glyceraldehyde-3P (M00631)
